# Sesquiterpenoid and triterpenoid biosynthesis - Methylobacterium indicum
KEGG pathway mind00909
Organism: Methylobacterium indicum (Prokaryotes > Bacteria > Alphaproteobacteria > Methylobacterium)
Derived from the reference map by orthology, which does not show that the pathway is active here.
Class: Metabolism > Metabolism of terpenoids and polyketides

Reactions
Squalene <=> Diploptene (R07322, EC 5.4.99.17). Catalysed by squalene-hopene/tetraprenyl-beta-curcumene cyclase: shc_2 (mvi_55610), shc_1 (mvi_34500).
Squalene => Diplopterol. Squalene + H2O <=> Diplopterol (R07323, EC 4.2.1.129). Catalysed by squalene-hopene/tetraprenyl-beta-curcumene cyclase: shc_2, shc_1.
